folate polyglutamylation in Chrysoparadoxa australica
Subsystem of phaeogem Chrysoparadoxa australica, a genome-scale metabolic model of Chrysoparadoxa australica. It holds 5 reactions and 19 genes.

reaction | equation | compartment | EC | gene rule | PMID
FOLYLPOLYGLUTAMATESYNTH-RXN: FPGS | a tetrahydrofolate + L-glutamate + ATP -> a tetrahydrofolate + ADP + phosphate | cytosol | - | (C_australica_Contig_745_5_3) or (C_australica_Contig_1176_4_1) or (C_australica_Contig_370_7_9) or (C_australica_Contig_264_4_1) or (C_australica_Contig_443_7_1) or (C_australica_Contig_151_22_2) or (C_australica_Contig_264_4_1 and C_australica_Contig_230_17_2) or (C_australica_Contig_264_4_1 and C_australica_Contig_7544_1_1 and C_australica_Contig_10237_1_1 and C_australica_Contig_230_17_2) or (C_australica_Contig_132_3_1) | -
FORMATETHFLIG-RXN: Formate:tetrahydrofolate ligase (ADP-forming) | a tetrahydrofolate + ATP + formate -> an N10-formyltetrahydrofolate + ADP + phosphate | cytosol | - | (C_australica_Contig_1579_1_2) or (C_australica_Contig_5236_1_1 and C_australica_Contig_3784_1_1) or (C_australica_Contig_1021_6_1) or (C_australica_Contig_376_13_2) or (C_australica_Contig_1021_7_1 and C_australica_Contig_1021_6_1) or (C_australica_Contig_3784_1_1) or (C_australica_Contig_1021_7_1) | -
FORMYLTHFGLUSYNTH-RXN | an N10-formyltetrahydrofolate + L-glutamate + ATP -> an N10-formyltetrahydrofolate + ADP + phosphate | cytosol | - | (C_australica_Contig_745_5_3) or (C_australica_Contig_1176_4_1) or (C_australica_Contig_370_7_9) or (C_australica_Contig_264_4_1) or (C_australica_Contig_443_7_1) or (C_australica_Contig_151_22_2) or (C_australica_Contig_264_4_1 and C_australica_Contig_230_17_2) or (C_australica_Contig_264_4_1 and C_australica_Contig_7544_1_1 and C_australica_Contig_10237_1_1 and C_australica_Contig_230_17_2) or (C_australica_Contig_132_3_1) | -
GLYOHMETRANS-RXN: 5,10-Methylenetetrahydrofolate:glycine hydroxymethyltransferase | L-serine + a tetrahydrofolate <-> glycine + a 5,10-methylenetetrahydrofolate + H2O | cytosol | - | (C_australica_Contig_487_9_1) or (C_australica_Contig_1217_3_1) or (C_australica_Contig_210_5_1 and C_australica_Contig_487_9_1) or (C_australica_Contig_210_5_1) | -
RXN0-2921 | a 5,10-methylenetetrahydrofolate + L-glutamate + ATP -> a 5,10-methylenetetrahydrofolate + ADP + phosphate | cytosol | - | (C_australica_Contig_745_5_3) or (C_australica_Contig_151_22_2) or (C_australica_Contig_443_7_1) or (C_australica_Contig_370_7_9) or (C_australica_Contig_264_4_1 and C_australica_Contig_230_17_2) or (C_australica_Contig_1176_4_1) or (C_australica_Contig_264_4_1) or (C_australica_Contig_132_3_1) or (C_australica_Contig_264_4_1 and C_australica_Contig_7544_1_1 and C_australica_Contig_10237_1_1 and C_australica_Contig_230_17_2) | -